# Sulfur relay system - Paenibacillus roseipurpureus
KEGG pathway proo04122
Organism: Paenibacillus roseipurpureus (Prokaryotes > Bacteria > Bacilli > Paenibacillus)
The steps and any description are KEGG's general ones. This genome's genes are matched to them by orthology.
Class: Genetic Information Processing > Folding, sorting and degradation

Ubiquitin and ubiquitin-like proteins (Ubls) are signalling messengers that control many cellular functions, such as cell proliferation, apoptosis, and DNA repair. It is suggested that Ub-protein modification evolved from prokaryotic sulfurtransfer systems. Molybdenum cofactor (Moco) and thiamin are sulfur-containing cofactors whose biosynthesis includes a key sulfur transfer step that uses unique sulfur carrier proteins, MoaD and ThiS. Ubiquitin, MoaD, and ThiS are all structurally related proteins whose C-termini are activated through adenylation by homologous E1-like enzymes. s2T biosynthesis may share similar chemistry with Moco and thiamin synthesis. In Saccharomyces cerevisiae, Urm1 and Uba4 function as part of a ubl protein conjugation system, though they have sequence homology to bacterial sulfur-transfer enzymes and the ability to function in sulfur transfer.

Interactions and regulation (reference wiring, genes placed by orthology):
* MJB10_02990 [iscS]/MJB10_07295 [iscS]/MJB10_10035 [iscS] activates MJB10_25420 [TST].
* MJB10_02990 [iscS]/MJB10_07295 [iscS]/MJB10_10035 [iscS] activates MJB10_20075 [moeB].
* MJB10_02990 [iscS]/MJB10_07295 [iscS]/MJB10_10035 [iscS] activates thiI.

Genes:
* MJB10_02990: cysteine desulfurase family protein [K04487; EC 2.8.1.7]
* MJB10_07295: cysteine desulfurase family protein [K04487; EC 2.8.1.7]
* MJB10_10035: cysteine desulfurase family protein [K04487; EC 2.8.1.7]
* MJB10_25420: sulfurtransferase [K01011; EC 2.8.1.1, 2.8.1.2]
* MJB10_20070: molybdenum cofactor biosynthesis protein MoaE [K03635; EC 2.8.1.12]
* moaA (MJB10_05260): (GenBank) GTP 3',8-cyclase MoaA [K03639; EC 4.1.99.22]
* MJB10_20075: ThiF family adenylyltransferase [K21029; EC 2.7.7.80]
* moaC (MJB10_22830): (GenBank) cyclic pyranopterin monophosphate synthase MoaC [K03637; EC 4.6.1.17]
* MJB10_22825: MogA/MoaB family molybdenum cofactor biosynthesis protein [K03831; EC 2.7.7.75]
* thiI (MJB10_10040): (GenBank) tRNA uracil 4-sulfurtransferase ThiI [K03151; EC 2.8.1.4]
* thiS (MJB10_23395): (GenBank) sulfur carrier protein ThiS [K03154]
